Gut microbiome atlas model msp_1848: Biotin metabolism
Organism: unclassified Desulfovibrio (metagenomic species pangenome msp_1848)
3 reactions.
The model file names no subsystems; reactions are grouped by the subsystem or pathway that their identifiers have in BiGG, VMH, KEGG or MetaCyc, so a group may be only a fragment of its pathway.

1. 6-Carboxyhyxanoate:CoA ligase (AMP-forming), EC 6.2.1.14
   ATP + CoA + H+ + Pimelate → PPi + AMP + Pimeloyl-CoA  (cytosol)

2. 6-Carboxyhexanoyl-CoA:L-alanine C-carboxyhexanoyltransferase, EC 2.3.1.47
   L-Alanine + H+ + Pimeloyl-CoA → CoA + CO2 + 8-Amino-7-oxononanoate  (cytosol)

3. S-Adenosyl-L-methionine:8-amino-7-oxononanoate aminotransferase, EC 2.6.1.62
   7-8-Diaminononanoate + S-Adenosyl-4-methylthio-2-oxobutanoate → S-Adenosyl-L-methionine + 8-Amino-7-oxononanoate  (cytosol)